One subsystem of EMBL GEMs Dysgonomonas macrotermitis DSM 27370, a genome-scale metabolic model of Dysgonomonas macrotermitis DSM 27370: 6 reactions and 2 genes.
The model file names no subsystems; reactions are grouped by the subsystem or pathway that their identifiers have in BiGG, VMH, KEGG or MetaCyc, so a group may be only a fragment of its pathway.

1. Hydrolysis of galactomannan (extracellular)
   149 H2O + Galactomannan (n=600 repeat units mannose, alpha-1,4 man) → 150 Galactomannan(n=4 repeat units mannose, alpha-1,4 man)  (extracellular space)
   Genes: WP_082141857.1

2. Hydrolysis of galactomannan (extracellular)
   99 H2O + Galactomannan (n=600 repeat units mannose, alpha-1,4 man) → 100 Galactomannan(n=6 repeat units mannose, alpha-1,4 man)  (extracellular space)
   Genes: WP_082141857.1

3. Hydrolysis of galactomannan (extracellular)
   124 H2O + Galactomannan (n=600 repeat units mannose, alpha-1,4 man) → 75 Galactomannan(n=4 repeat units mannose, alpha-1,4 man) + 50 Galactomannan(n=6 repeat units mannose, alpha-1,4 man)  (extracellular space)
   Genes: WP_082141857.1

4. Mannase
   H2O + Mannotetraose → D-Mannose + Mannotriose (beta-1,4)  (cytosol)
   Genes: WP_062177147.1

5. Mannase
   H2O + Mannotriose (beta-1,4) → D-Mannose + Mannobiose (beta-1,4)  (cytosol)
   Genes: WP_062177147.1

6. Mannase
   H2O + Mannobiose (beta-1,4) → 2 D-Mannose  (cytosol)
   Genes: WP_062177147.1

Subsystem: Mannan Metabolism